AMP biosynthesis via salvage pathway in Neolewinella agarilytica

Class: Purine metabolism. Proteins placed by automatic annotation (unreviewed entries).

Sub-pathway: AMP from ADP
Step 1 of 1: adenylate kinase (EC 2.7.4.3). Genes: adk (SAMN05444359_115135, A0A1H9ITX9)
  AMP + ATP = 2 ADP [RHEA:12973]
